Organism: Manihot esculenta
Source: MapMan bin assignment (MapMan store resource 540)

Component CAP-D2B (1):
- LOC110610423 (condensin-2 complex subunit D3)

Component CAP-G2 (1):
- LOC110628976 (uncharacterized LOC110628976)

Regulatory Kleisin component CAP-H2 (3):
LOC110610646, manes.03g198500, manes.17g118600

MapMan bin: Cell division > cell cycle organisation > chromatin condensation > condensin I/II complex > condensin-II-specific components
Identifier: 13.2.2.1.4
Parent bin: Cell division > cell cycle organisation > chromatin condensation > condensin I/II complex
Child terms with annotated genes: Cell division > cell cycle organisation > chromatin condensation > condensin I/II complex > condensin-II-specific components > component CAP-D2B (1); Cell division > cell cycle organisation > chromatin condensation > condensin I/II complex > condensin-II-specific components > component CAP-G2 (1); Cell division > cell cycle organisation > chromatin condensation > condensin I/II complex > condensin-II-specific components > regulatory Kleisin component CAP-H2 (3)
